Protein ubiquitination in Rhynchosporium agropyri

Class: Protein modification. Proteins placed by automatic annotation (unreviewed entries).

Other members. Genes: RAG0_00416 (A0A1E1JSG9), RAG0_00808 (A0A1E1JU34), RAG0_03372 (A0A1E1K426), RAG0_05483 (A0A1E1KD63), RAG0_06592 (A0A1E1KHZ0), RAG0_07585 (A0A1E1KM53), RAG0_08012 (A0A1E1KNW9), RAG0_10730 (A0A1E1L131), RAG0_10825 (A0A1E1L1D8), RAG0_11515 (A0A1E1L4I5), RAG0_12875 (A0A1E1LA96), RAG0_15082 (A0A1E1LJH6), RAG0_15728 (A0A1E1LMB4), RAG0_16127 (A0A1E1LP17), RAG0_16999 (A0A1E1LSL8)
